L-valine biosynthesis in Methanospirillum hungatei JF-1

Class: Amino-acid biosynthesis. Proteins placed by automatic annotation (unreviewed entries).

Sub-pathway: L-valine from pyruvate
Step 1 of 4: acetolactate synthase (EC 2.2.1.6). Genes: Mhun_1242 (Q2FM35), Mhun_1241 (Q2FM36)
  2 pyruvate + H(+) = (2S)-2-acetolactate + CO2 [RHEA:25249]
Step 4 of 4: branched-chain-amino-acid transaminase (EC 2.6.1.42). Genes: ilvE (Mhun_0672, Q2FR97)
  L-isoleucine + 2-oxoglutarate = (S)-3-methyl-2-oxopentanoate + L-glutamate [RHEA:24801]
  L-leucine + 2-oxoglutarate = 4-methyl-2-oxopentanoate + L-glutamate [RHEA:18321]
  L-valine + 2-oxoglutarate = 3-methyl-2-oxobutanoate + L-glutamate [RHEA:24813]
